L-arginine biosynthesis in Marinomonas polaris DSM 16579

Class: Amino-acid biosynthesis. Proteins placed by automatic annotation (unreviewed entries).

Sub-pathway: N(2)-acetyl-L-ornithine from L-glutamate
Step 1 of 4: amino-acid N-acetyltransferase (EC 2.3.1.1). Genes: argA (SAMN02745753_01942, A0A1M5BQ80)
  L-glutamate + acetyl-CoA = N-acetyl-L-glutamate + CoA + H(+) [RHEA:24292]
Step 1 of 4: amino-acid N-acetyltransferase (EC 2.3.1.1); glutamate N-acetyltransferase (EC 2.3.1.35). Genes: argJ (SAMN02745753_03094, A0A1M5GBT7)
  L-glutamate + acetyl-CoA = N-acetyl-L-glutamate + CoA + H(+) [RHEA:24292]
  N(2)-acetyl-L-ornithine + L-glutamate = N-acetyl-L-glutamate + L-ornithine [RHEA:15349]
Step 2 of 4: acetylglutamate kinase (EC 2.7.2.8). Genes: argB (SAMN02745753_01237, A0A1M4YJ99)
  N-acetyl-L-glutamate + ATP = N-acetyl-L-glutamyl 5-phosphate + ADP [RHEA:14629]
Step 3 of 4: N-acetyl-gamma-glutamyl-phosphate reductase (EC 1.2.1.38). Genes: argC (SAMN02745753_00146, A0A1M4SXB3)
  N-acetyl-L-glutamate 5-semialdehyde + phosphate + NADP(+) = N-acetyl-L-glutamyl 5-phosphate + NADPH + H(+) [RHEA:21588]
Step 4 of 4: acetylornithine transaminase (EC 2.6.1.11). Genes: argD (SAMN02745753_01949, A0A1M5BQT1)
  N(2)-acetyl-L-ornithine + 2-oxoglutarate = N-acetyl-L-glutamate 5-semialdehyde + L-glutamate [RHEA:18049]

Sub-pathway: carbamoyl phosphate from bicarbonate
Step 1 of 1: carbamoyl-phosphate synthase (glutamine-hydrolyzing) (EC 6.3.5.5). Genes: carA (SAMN02745753_04532, A0A1M5MUB2)
  hydrogencarbonate + L-glutamine + 2 ATP + H2O = carbamoyl phosphate + L-glutamate + 2 ADP + phosphate + 2 H(+) [RHEA:18633]
  L-glutamine + H2O = L-glutamate + NH4(+) [RHEA:15889]
Step 1 of 1: carbamoyl-phosphate synthase (glutamine-hydrolyzing) (EC 6.3.5.5); carbamoyl-phosphate synthase (ammonia) (EC 6.3.4.16). Genes: carB (SAMN02745753_04531, A0A1M5MV86)
  hydrogencarbonate + L-glutamine + 2 ATP + H2O = carbamoyl phosphate + L-glutamate + 2 ADP + phosphate + 2 H(+) [RHEA:18633]
  hydrogencarbonate + NH4(+) + 2 ATP = carbamoyl phosphate + 2 ADP + phosphate + 2 H(+) [RHEA:18029]

Sub-pathway: L-arginine from L-ornithine and carbamoyl phosphate
Step 2 of 3: argininosuccinate synthase (EC 6.3.4.5). Genes: argG (SAMN02745753_00191, A0A1M4T2H8)
  L-citrulline + L-aspartate + ATP = 2-(N(omega)-L-arginino)succinate + AMP + diphosphate + H(+) [RHEA:10932]
Step 3 of 3: argininosuccinate lyase (EC 4.3.2.1). Genes: argH (SAMN02745753_04379, A0A1M5M354)
  2-(N(omega)-L-arginino)succinate = fumarate + L-arginine [RHEA:24020]
